Organism: Stomoxys calcitrans. Proteins placed by automatic annotation (unreviewed entries).

Member: carnitine O-palmitoyltransferase (EC 2.3.1.21). Genes: 106096031 (A0A1I8NSM4)
  (R)-carnitine + hexadecanoyl-CoA = O-hexadecanoyl-(R)-carnitine + CoA [RHEA:12661]
Member: enoyl-CoA hydratase (EC 4.2.1.17); 3-hydroxyacyl-CoA dehydrogenase (EC 1.1.1.35); long-chain-3-hydroxyacyl-CoA dehydrogenase (EC 1.1.1.211). Genes: 106091191 (A0A1I8P083)
  a (3S)-3-hydroxyacyl-CoA = a (2E)-enoyl-CoA + H2O [RHEA:16105]
  a (3S)-3-hydroxyacyl-CoA + NAD(+) = a 3-oxoacyl-CoA + NADH + H(+) [RHEA:22432]
  a 4-saturated-(3S)-3-hydroxyacyl-CoA = a (3E)-enoyl-CoA + H2O [RHEA:20724]
  (3S)-hydroxyhexadecanoyl-CoA + NAD(+) = 3-oxohexadecanoyl-CoA + NADH + H(+) [RHEA:31159]
  (3S)-hydroxydecanoyl-CoA + NAD(+) = 3-oxodecanoyl-CoA + NADH + H(+) [RHEA:31187]
  (3S)-hydroxyoctanoyl-CoA + NAD(+) = 3-oxooctanoyl-CoA + NADH + H(+) [RHEA:31195]
  (3S)-hydroxyhexadecanoyl-CoA = (2E)-hexadecenoyl-CoA + H2O [RHEA:31163]
  (3S)-hydroxytetradecanoyl-CoA + NAD(+) = 3-oxotetradecanoyl-CoA + NADH + H(+) [RHEA:31167]
  (3S)-3-hydroxydodecanoyl-CoA = (2E)-dodecenoyl-CoA + H2O [RHEA:31075]
  (3S)-3-hydroxydodecanoyl-CoA + NAD(+) = 3-oxododecanoyl-CoA + NADH + H(+) [RHEA:31179]
  (3S)-hydroxyoctanoyl-CoA = (2E)-octenoyl-CoA + H2O [RHEA:31199]
  1'-[1,2-di-(9Z,12Z-octadecadienoyl)-sn-glycero-3-phospho]-3'-[1-(9Z,12Z-octadecadienoyl)-sn-glycero-3-phospho]-glycerol + (9Z,12Z)-octadecadienoyl-CoA = 1',3'-bis-[1,2-di-(9Z,12Z-octadecadienoyl)-sn-glycero-3-phospho]-glycerol + CoA [RHEA:43672]
  1'-[1,2-di-(9Z,12Z-octadecadienoyl)-sn-glycero-3-phospho]-3'-[1-(9Z,12Z-octadecadienoyl)-sn-glycero-3-phospho]-glycerol + hexadecanoyl-CoA = 1'-[1,2-di-(9Z,12Z-octadecadienoyl)-sn-glycero-3-phospho]-3'-[1-(9Z,12Z-octadecadienoyl)-2-hexadecanoyl-sn-glycero-3-phospho]-glycerol + CoA [RHEA:43680]
  a long-chain (3S)-3-hydroxy fatty acyl-CoA + NAD(+) = a long-chain 3-oxo-fatty acyl-CoA + NADH + H(+) [RHEA:52656]
  1'-[1,2-di-(9Z,12Z-octadecadienoyl)-sn-glycero-3-phospho]-3'-[1-(9Z,12Z-octadecadienoyl)-sn-glycero-3-phospho]-glycerol + (9Z)-octadecenoyl-CoA = 1'-[1,2-di-(9Z,12Z-octadecadienoyl)-sn-glycero-3-phospho]-3'-[1-(9Z,12Z-octadecadienoyl)-2-(9Z-octadecenoyl)-sn-glycero-3-phospho]-glycerol + CoA [RHEA:43676]
Member. Genes: 106092181 (A0A1I8QD12)
  4,8-dimethylnonanoyl-CoA + (R)-carnitine = O-4,8-dimethylnonanoyl-(R)-carnitine + CoA [RHEA:44860]
Member. Genes: 106086397 (A0A1I8Q7B8)
  (3E,5Z,8Z,11Z,14Z)-eicosapentaenoyl-CoA = (2E,4E,8Z,11Z,14Z)-eicosapentaenoyl-CoA [RHEA:45224]
  (3E,5Z)-octadienoyl-CoA = (2E,4E)-octadienoyl-CoA [RHEA:45244]
Other members. Genes: 106092762 (A0A1I8Q3A7)

Pathway: fatty acid beta-oxidation (lipid metabolism) in Stomoxys calcitrans.
